Streptomycin biosynthesis in Mycolicibacterium canariasense
Subsystem of 228230.4 (emmamglass/ProbioticsAndWomensHealth), a genome-scale metabolic model of Mycolicibacterium canariasense. It holds 8 reactions and 19 genes.
The model file names no subsystems; reactions are grouped by the subsystem or pathway that their identifiers have in BiGG, VMH, KEGG or MetaCyc, so a group may be only a fragment of its pathway.
Gene identifiers with a prefix, such as fre:Franean1_3590, appear to be sequence matches in KEGG and can belong to other species.

1. ATP:streptomycin 6-phosphotransferase (rxn01593_c), EC 2.7.1.72
   Streptomycin + ATP <-> Streptomycin 6-phosphate + ADP + H+  (cytosol)
   Genes: fre:Franean1_3590 or mdx:BTO20_16430

2. Hexokinase (rxn34232_c), EC 2.7.1.1, 2.7.1.2
   D-Glucose + ATP <-> ADP + H+ + D-glucose-6-phosphate  (cytosol)
   Genes: azr:CJ010_12065 or aft:BBF96_01805 or mphl:MPHLCCUG_01244 or thep:DYI95_002285 or art:Arth_0580

3. Dttp:Alpha-D-Glucose-1-Phosphate Thymidylyltransferase (rxn33715_c), EC 2.7.7.24
   Glucose-1-phosphate + TTP <-> PPi + dTDPglucose  (cytosol)
   Genes: xyl:ET495_09035 or mye:AB431_22545

4. Dtdp-Glucose 4,6-Dehydratase (rxn33182_c), EC 4.2.1.46
   dTDPglucose -> H2O + dTDP-4-oxo-6-deoxy-D-glucose  (cytosol)
   Genes: hma:rrnAC2178 or mprt:ET475_11790 or mgo:AFA91_30090

5. dTDP-4-dehydro-6-deoxy-D-glucose 3,5-epimerase (rxn02000_c), EC 5.1.3.13
   dTDP-4-oxo-6-deoxy-D-glucose <-> dTDP-4-oxo-L-rhamnose  (cytosol)
   Genes: mhos:CXR34_13810

6. 1D-myo-inositol-3-phosphate lyase (isomerizing) (rxn38174_c), EC 5.5.1.4
   6-O-phosphonato-alpha-D-glucopyranose -> Inositol 3-phosphate  (cytosol)
   Genes: mcht:MCHIJ_14810

7. Myo-Inositol-1(Or 4)-Monophosphatase (rxn28001_c), EC 3.1.3.25
   Inositol 3-phosphate + H2O -> Phosphate + L-Inositol  (cytosol)
   Genes: mdx:BTO20_17875 or myn:MyAD_11850

8. myo-Inositol:NAD+ 2-oxidoreductase (rxn00879_c), EC 1.1.1.18
   NAD + L-Inositol <-> 2-Inosose + NADH + H+  (cytosol)
   Genes: rhu:A3Q40_02115 or myn:MyAD_18900 or bsm:BSM4216_1801

Genes: fre:Franean1_3590, mdx:BTO20_16430, azr:CJ010_12065, aft:BBF96_01805, mphl:MPHLCCUG_01244, thep:DYI95_002285, art:Arth_0580, mhos:CXR34_13810, mdx:BTO20_17875, myn:MyAD_11850, xyl:ET495_09035, mye:AB431_22545, rhu:A3Q40_02115, myn:MyAD_18900, bsm:BSM4216_1801, hma:rrnAC2178, mprt:ET475_11790, mgo:AFA91_30090, mcht:MCHIJ_14810